Organism: Haematococcus lacustris. Proteins placed by automatic annotation (unreviewed entries).

Sub-pathway: myo-inositol from D-glucose 6-phosphate
Step 1 of 2: inositol-3-phosphate synthase (EC 5.5.1.4). Genes: HaLaN_03766 (A0A699YLC0), HaLaN_29514 (A0A6A0AFK0)
  D-glucose 6-phosphate = 1D-myo-inositol 3-phosphate [RHEA:10716]
Step 2 of 2: inositol-phosphate phosphatase (EC 3.1.3.25). Genes: HaLaN_07609 (A0A699YNZ2), HaLaN_02414 (A0A699YX45)
  a myo-inositol phosphate + H2O = myo-inositol + phosphate [RHEA:24056]

Pathway: myo-inositol biosynthesis (polyol metabolism) in Haematococcus lacustris.
